CTP biosynthesis via de novo pathway in Daphnia magna

Class: Pyrimidine metabolism. Proteins placed by automatic annotation (unreviewed entries).

Sub-pathway: CTP from UDP
Step 2 of 2: CTP synthase (glutamine hydrolyzing) (EC 6.3.4.2). Genes: APZ42_013592 (A0A162QN88), EOG090X04HX (A0A4Y7MCH1)
  UTP + L-glutamine + ATP + H2O = CTP + L-glutamate + ADP + phosphate + 2 H(+) [RHEA:26426]
